Organism: Leptospira neocaledonica. Proteins placed by automatic annotation (unreviewed entries).

Sub-pathway: isopentenyl diphosphate from 1-deoxy-D-xylulose 5-phosphate
Step 1 of 6: 1-deoxy-D-xylulose-5-phosphate reductoisomerase (EC 1.1.1.267). Genes: dxr (CH365_12120, A0A2M9ZXN6)
  2-C-methyl-D-erythritol 4-phosphate + NADP(+) = 1-deoxy-D-xylulose 5-phosphate + NADPH + H(+) [RHEA:13717]
Step 3 of 6: 4-(cytidine 5'-diphospho)-2-C-methyl-D-erythritol kinase (EC 2.7.1.148). Genes: ispE (CH365_04160, A0A2N0A2S5)
  4-CDP-2-C-methyl-D-erythritol + ATP = 4-CDP-2-C-methyl-D-erythritol 2-phosphate + ADP + H(+) [RHEA:18437]
Step 4 of 6: 2-C-methyl-D-erythritol 2,4-cyclodiphosphate synthase (EC 4.6.1.12). Genes: ispF (CH365_04715, A0A2N0A2U6)
  4-CDP-2-C-methyl-D-erythritol 2-phosphate = 2-C-methyl-D-erythritol 2,4-cyclic diphosphate + CMP [RHEA:23864]
Step 5 of 6: (E)-4-hydroxy-3-methylbut-2-enyl-diphosphate synthase (flavodoxin) (EC 1.17.7.3); (E)-4-hydroxy-3-methylbut-2-enyl-diphosphate synthase (ferredoxin) (EC 1.17.7.1). Genes: ispG (CH365_12425, A0A2M9ZXQ0)
  (2E)-4-hydroxy-3-methylbut-2-enyl diphosphate + oxidized [flavodoxin] + H2O + 2 H(+) = 2-C-methyl-D-erythritol 2,4-cyclic diphosphate + reduced [flavodoxin] [RHEA:43604]
  (2E)-4-hydroxy-3-methylbut-2-enyl diphosphate + 2 oxidized [2Fe-2S]-[ferredoxin] + H2O = 2-C-methyl-D-erythritol 2,4-cyclic diphosphate + 2 reduced [2Fe-2S]-[ferredoxin] + H(+) [RHEA:26119]
Step 6 of 6: 4-hydroxy-3-methylbut-2-enyl diphosphate reductase (EC 1.17.7.4). Genes: ispH (CH365_00515, A0A2N0A340)
  dimethylallyl diphosphate + 2 oxidized [2Fe-2S]-[ferredoxin] + H2O = (2E)-4-hydroxy-3-methylbut-2-enyl diphosphate + 2 reduced [2Fe-2S]-[ferredoxin] + 2 H(+) [RHEA:24825]
  isopentenyl diphosphate + 2 oxidized [2Fe-2S]-[ferredoxin] + H2O = (2E)-4-hydroxy-3-methylbut-2-enyl diphosphate + 2 reduced [2Fe-2S]-[ferredoxin] + 2 H(+) [RHEA:24488]

Pathway: isopentenyl diphosphate biosynthesis via DXP pathway (isoprenoid biosynthesis) in Leptospira neocaledonica.
